A KEGG organism pathway
Organism: Podospora bellae-mahoneyi (Eukaryotes > Fungi > Ascomycetes > Sordariomycetes)
Genes are placed on KEGG's reference pathway by orthology. The organism may not use every step.
Only part of this genome's gene assignments is listed here.

Genes:
- RPL10A_1 (QC761_0017920): large subunit ribosomal protein L10Ae [K02865]
- RPL10A_2 (QC761_706070): large subunit ribosomal protein L10Ae [K02865]
- RPL10 (QC761_213190): large subunit ribosomal protein L10e [K02866]
- MRPL19 (QC761_303490): large subunit ribosomal protein L11 [K02867]
- RPL11 (QC761_108360): large subunit ribosomal protein L11e [K02868]
- RPL12 (QC761_202510): large subunit ribosomal protein L12e [K02870]
- RPL16A (QC761_204670): large subunit ribosomal protein L13Ae [K02872]
- rpl13 (QC761_403590): large subunit ribosomal protein L13e [K02873]
- QC761_114350: uncharacterized protein [K02875]
- MRPL10 (QC761_700350): large subunit ribosomal protein L15 [K02876]
- rpl15 (QC761_309090): large subunit ribosomal protein L15e [K02877]
- mrpl8 (QC761_201420): large subunit ribosomal protein L17 [K02879]
- RPL17B (QC761_212110): large subunit ribosomal protein L17e [K02880]
- RPL20B (QC761_103790): large subunit ribosomal protein L18Ae [K02882]
- RPL18A (QC761_402390): large subunit ribosomal protein L18e [K02883]
- RML2 (QC761_113900): large subunit ribosomal protein L2 [K02886]
- RPL21A (QC761_120680): large subunit ribosomal protein L21e [K02889]
- rpl22 (QC761_202490): large subunit ribosomal protein L22e [K02891]
- MRP20 (QC761_603250): large subunit ribosomal protein L23 [K02892]
- RPL25 (QC761_708820): large subunit ribosomal protein L23Ae [K02893]
- RPL23A (QC761_100610): large subunit ribosomal protein L23e [K02894]
- RPL24 (QC761_114490): large subunit ribosomal protein L24e [K02896]
- RLP24 (QC761_124270): large subunit ribosomal protein L24e [K02896]
- RPL26A (QC761_604330): large subunit ribosomal protein L26e [K02898]
- RPL28 (QC761_211690): large subunit ribosomal protein L27Ae [K02900]
- RPL27B (QC761_308450): large subunit ribosomal protein L27e [K02901]
- QC761_710630: hypothetical protein [K02903]
- rpl29 (QC761_705790): large subunit ribosomal protein L29e [K02905]
- QC761_309030: hypothetical protein [K02906]
- MRPL33 (QC761_309280): large subunit ribosomal protein L30 [K02907]
- RPL30 (QC761_213180): large subunit ribosomal protein L30e [K02908]
- RPL31B (QC761_103970): large subunit ribosomal protein L31e [K02910]
- RPL32 (QC761_705490): large subunit ribosomal protein L32e [K02912]
- QC761_406710: hypothetical protein [K02913]
- RPL34B (QC761_711280): large subunit ribosomal protein L34e [K02915]
- RPL33B (QC761_109590): large subunit ribosomal protein L35Ae [K02917]
- rpl35 (QC761_113430): large subunit ribosomal protein L35e [K02918]
- QC761_504600: hypothetical protein [K02919]
- rpl36_1 (QC761_107060): large subunit ribosomal protein L36e [K02920]
- rpl36_2 (QC761_202360): large subunit ribosomal protein L36e [K02920]
- RPL43_1 (QC761_211890): large subunit ribosomal protein L37Ae [K02921]
- RPL43_2 (QC761_707225): large subunit ribosomal protein L37Ae [K02921]
- RPL37B (QC761_120530): large subunit ribosomal protein L37e [K02922]
- RPL38 (QC761_209290): large subunit ribosomal protein L38e [K02923]
- RPL39 (QC761_707430): large subunit ribosomal protein L39e [K02924]
- RPL3 (QC761_307270): large subunit ribosomal protein L3e [K02925]
- yml6 (QC761_205040): large subunit ribosomal protein L4 [K02926]
- RPL44 (QC761_104760): large subunit ribosomal protein L44e [K02929]
- RPL4B (QC761_205920): large subunit ribosomal protein L4e [K02930]
- mrpl7 (QC761_211180): large subunit ribosomal protein L5 [K02931]
- RPL5 (QC761_212840): 60S ribosomal protein L5 [K02932]
- RPL6 (QC761_113420): large subunit ribosomal protein L6e [K02934]
- MNP1 (QC761_710070): large subunit ribosomal protein L7/L12 [K02935]
- rpl8 (QC761_409080): large subunit ribosomal protein L7Ae [K02936]
- RPL7 (QC761_711540): large subunit ribosomal protein L7e [K02937]
- RPL2 (QC761_708230): large subunit ribosomal protein L8e [K02938]
- RPL9B (QC761_113540): large subunit ribosomal protein L9e [K02940]
- RPP0 (QC761_110320): large subunit ribosomal protein LP0 [K02941]
- ALTA12 (QC761_213080): large subunit ribosomal protein LP1 [K02942]
- RPP2B (QC761_116600): large subunit ribosomal protein LP2 [K02943]
- RPS11B (QC761_111720): small subunit ribosomal protein S11e [K02949]
- RPS12 (QC761_710160): small subunit ribosomal protein S12e [K02951]
- RPS13 (QC761_117820): small subunit ribosomal protein S13e [K02953]
- MRP2 (QC761_114610): small subunit ribosomal protein S14 [K02954]
- RPS14B (QC761_711530): small subunit ribosomal protein S14e [K02955]
- RPS22 (QC761_710170): small subunit ribosomal protein S15Ae [K02957]
- RPS15 (QC761_116650): small subunit ribosomal protein S15e [K02958]
- RPS16 (QC761_108100): small subunit ribosomal protein S16e [K02960]
- RPS17B (QC761_123210): small subunit ribosomal protein S17e [K02962]
- RPS18 (QC761_706810): small subunit ribosomal protein S18e [K02964]
- RSM19 (QC761_611850): small subunit ribosomal protein S19 [K02965]
- RPS19A (QC761_711570): small subunit ribosomal protein S19e [K02966]
- RPS20 (QC761_001580): small subunit ribosomal protein S20e [K02969]
- RPS21_1 (QC761_0000090): small subunit ribosomal protein S21e [K02971]
- RPS21_2 (QC761_0029560): small subunit ribosomal protein S21e [K02971]
- rps23 (QC761_305360): small subunit ribosomal protein S23e [K02973]
- RPS26A (QC761_503270): small subunit ribosomal protein S26e [K02976]
- ubi3 (QC761_0076990): ubiquitin-small subunit ribosomal protein S27Ae [K02977]
- rps27 (QC761_114790): small subunit ribosomal protein S27e [K02978]
- RPS28A (QC761_409720): small subunit ribosomal protein S28e [K02979]
- RPS29 (QC761_212000): small subunit ribosomal protein S29e [K02980]
- RPS2 (QC761_505040): small subunit ribosomal protein S2e [K02981]
- rps30a_1 (QC761_119780): small subunit ribosomal protein S30e [K02983]
- rps30a_2 (QC761_505030): small subunit ribosomal protein S30e [K02983]
- RPS1 (QC761_205310): small subunit ribosomal protein S3Ae [K02984]
- RPS3 (QC761_706710): small subunit ribosomal protein S3e [K02985]
- QC761_605850: hypothetical protein [K02986]
- RPS4 (QC761_119930): small subunit ribosomal protein S4e [K02987]
- MRPS5 (QC761_308670): small subunit ribosomal protein S5 [K02988]
- RPS5 (QC761_310130): small subunit ribosomal protein S5e [K02989]
- RPS6 (QC761_307630): small subunit ribosomal protein S6e [K02991]
- RPS7A (QC761_704580): small subunit ribosomal protein S7e [K02993]
- RPS8A (QC761_307750): small subunit ribosomal protein S8e [K02995]
- MRPS9 (QC761_212210): small subunit ribosomal protein S9 [K02996]
- RPS9B (QC761_120670): small subunit ribosomal protein S9e [K02997]
- RPS0 (QC761_604950): small subunit ribosomal protein SAe [K02998]
- cpc2 (QC761_0061060): guanine nucleotide-binding protein subunit beta-2-like 1 protein [K14753]
- QC761_509070: hypothetical protein [K15033; EC 3.1.1.29]
- RSM25 (QC761_306290): small subunit ribosomal protein S23 [K17402]
- RSM24 (QC761_402640): small subunit ribosomal protein S35 [K17413]
- MRPL27 (QC761_406880): large subunit ribosomal protein L41 [K17422]
- MRPL51 (QC761_707810): large subunit ribosomal protein L43 [K17424]
- MRPL4 (QC761_304220): large subunit ribosomal protein L47 [K17428]
- img2 (QC761_502180): large subunit ribosomal protein L49 [K17430]
- MRPL35 (QC761_205030): large subunit ribosomal protein L35 [K17439]
- MRP10 (QC761_510050): small subunit ribosomal protein S37 [K27290]

The pathway described above: Ribosome - Podospora bellae-mahoneyi
KEGG pathway pbel03010
Class: Genetic Information Processing > Translation
